Organism: Triticum aestivum
Source: MapMan bin assignment (PLAZA 5.0)

Genes assigned to this bin (6):
LOC123045720, LOC123053594, LOC123144642, LOC123189490, TraesCS6A03G0565100, TraesCS6B03G0652200

MapMan bin: RNA processing > pre-mRNA splicing > U1/U2/U4/U5-associated Sm accessory ribonucleoprotein complex > component Sm-D1
Identifier: 16.2.2.2
Parent bin: RNA processing > pre-mRNA splicing > U1/U2/U4/U5-associated Sm accessory ribonucleoprotein complex
